MapMan bin: Lipid metabolism > glycerolipid metabolism > glycerolipid degradation > glycerol metabolism
Species: Physcomitrium patens
Database: MapMan bin assignment (MapMan store resource 542)
Identifier: 5.2.10.3
Parent bin: Lipid metabolism > glycerolipid metabolism > glycerolipid degradation
Child terms with annotated genes: Lipid metabolism > glycerolipid metabolism > glycerolipid degradation > glycerol metabolism > glycerol-3-phosphatase (1); Lipid metabolism > glycerolipid metabolism > glycerolipid degradation > glycerol metabolism > glycerol kinase (2); Lipid metabolism > glycerolipid metabolism > glycerolipid degradation > glycerol metabolism > NAD-dependent glycerol-3-phosphate dehydrogenase (2); Lipid metabolism > glycerolipid metabolism > glycerolipid degradation > glycerol metabolism > FAD-dependent glycerol-3-phosphate dehydrogenase (2)

Lipid metabolism > glycerolipid metabolism > glycerolipid degradation > glycerol metabolism > glycerol-3-phosphatase (1):
pp3c21_16490v3.1

Lipid metabolism > glycerolipid metabolism > glycerolipid degradation > glycerol metabolism > glycerol kinase (2):
- pp3c5_10000v3.1
- pp3s42_220v3.1

Lipid metabolism > glycerolipid metabolism > glycerolipid degradation > glycerol metabolism > NAD-dependent glycerol-3-phosphate dehydrogenase (2):
- pp3c24_16880v3.1
- pp3c8_17260v3.1

Lipid metabolism > glycerolipid metabolism > glycerolipid degradation > glycerol metabolism > FAD-dependent glycerol-3-phosphate dehydrogenase (2):
pp3c4_15510v3.1, pp3s42_220v3.1
